# Arginine and proline metabolism - Enterobacter mori
KEGG pathway emor00330
Organism: Enterobacter mori (Prokaryotes > Bacteria > Enterobacteria > Enterobacter)
The steps and any description are KEGG's general ones. This genome's genes are matched to them by orthology.
Class: Metabolism > Amino acid metabolism

Arginine succinyltransferase pathway, arginine => glutamate (module M00879, complete in this genome)
Step 1: L-Arginine => N2-Succinyl-L-arginine. Succinyl-CoA + L-Arginine <=> CoA + N2-Succinyl-L-arginine (R00832, EC 2.3.1.109). Catalysed by arginine N-succinyltransferase: astA (L6Y89_08700).
Step 2: N2-Succinyl-L-arginine => N2-Succinyl-L-ornithine. N2-Succinyl-L-arginine + 2 H2O <=> N2-Succinyl-L-ornithine + CO2 + 2 Ammonia (R04189, EC 3.5.3.23). Catalysed by succinylarginine dihydrolase: astB (L6Y89_08710).
Step 3: N2-Succinyl-L-ornithine => N-Succinyl-L-glutamate 5-semialdehyde. N2-Succinyl-L-ornithine + 2-Oxoglutarate <=> N-Succinyl-L-glutamate 5-semialdehyde + L-Glutamate (R04217, EC 2.6.1.81). Catalysed by succinylornithine aminotransferase: L6Y89_08695.
Step 4: N-Succinyl-L-glutamate 5-semialdehyde => N-Succinyl-L-glutamate. N-Succinyl-L-glutamate 5-semialdehyde + NAD+ + H2O <=> N-Succinyl-L-glutamate + NADH + H+ (R05049, EC 1.2.1.71). Catalysed by succinylglutamic semialdehyde dehydrogenase: astD (L6Y89_08705).
Step 5: N-Succinyl-L-glutamate => L-Glutamate. N-Succinyl-L-glutamate + H2O <=> L-Glutamate + Succinate (R00411, EC 3.5.1.96). Catalysed by succinylglutamate desuccinylase: astE (L6Y89_08715).

Polyamine biosynthesis, arginine => agmatine => putrescine => spermidine (module M00133, complete in this genome)
Step 1: L-Arginine => Agmatine. L-Arginine <=> Agmatine + CO2 (R00566, EC 4.1.1.19). Catalysed by arginine decarboxylase: speA (L6Y89_18080).
Step 2: Agmatine => Putrescine. Agmatine + H2O <=> Putrescine + Urea (R01157, EC 3.5.3.11). Catalysed by agmatinase: speB (L6Y89_18075).
Step 3: New starting compound: S-Adenosyl-L-methionine => S-Adenosylmethioninamine. S-Adenosyl-L-methionine + H+ <=> S-Adenosylmethioninamine + CO2 (R00178, EC 4.1.1.50). Catalysed by S-adenosylmethionine decarboxylase: speD (L6Y89_03660).
Step 4: S-Adenosylmethioninamine + Putrescine => Spermidine. S-Adenosylmethioninamine + Putrescine <=> 5'-Methylthioadenosine + Spermidine (R01920, EC 2.5.1.16). Catalysed by spermidine synthase: speE (L6Y89_03665).

Proline biosynthesis, glutamate => proline (module M00015, complete in this genome)
Step 1: L-Glutamate => L-Glutamyl 5-phosphate. ATP + L-Glutamate <=> ADP + L-Glutamyl 5-phosphate (R00239, EC 2.7.2.11). Catalysed by glutamate 5-kinase: proB (L6Y89_04230).
Step 2: L-Glutamyl 5-phosphate => L-Glutamate 5-semialdehyde. L-Glutamate 5-semialdehyde + Orthophosphate + NADP+ <=> L-Glutamyl 5-phosphate + NADPH + H+ (R03313, EC 1.2.1.41). Catalysed by glutamate-5-semialdehyde dehydrogenase: proA (L6Y89_04235).
Step 3: L-Glutamate 5-semialdehyde <=> (S)-1-Pyrroline-5-carboxylate. L-Glutamate 5-semialdehyde <=> (S)-1-Pyrroline-5-carboxylate + H2O (R03314). Non-enzymatic.
Step 4: (S)-1-Pyrroline-5-carboxylate <=> L-Proline. L-Proline + NADP+ <=> (S)-1-Pyrroline-5-carboxylate + NADPH + H+ (R01251, EC 1.5.1.2). Catalysed by pyrroline-5-carboxylate reductase: proC (L6Y89_04545).

Polyamine biosynthesis, arginine => ornithine => putrescine (module M00134, complete in this genome)
Step 1: L-Arginine => L-Ornithine. L-Arginine + H2O <=> L-Ornithine + Urea (R00551, EC 3.5.3.1). Catalysed by arginase: L6Y89_22440, L6Y89_22465.
Step 2: L-Ornithine => Putrescine. L-Ornithine <=> Putrescine + CO2 (R00670, EC 4.1.1.17). Catalysed by ornithine decarboxylase: speF (L6Y89_06150), L6Y89_18250.

Proline degradation, proline => glutamate (module M00970, complete in this genome)
Step 1: L-Proline => (S)-1-Pyrroline-5-carboxylate. L-Proline + Quinone <=> (S)-1-Pyrroline-5-carboxylate + Hydroquinone (R01253, EC 1.5.5.2). Catalysed by RHH-type transcriptional regulator, proline utilization regulon repressor / proline dehydrogenase / delta 1-pyrroline-5-carboxylate dehydrogenase: putA (L6Y89_07920).
Step 2: (S)-1-Pyrroline-5-carboxylate <=> L-Glutamate 5-semialdehyde. L-Glutamate 5-semialdehyde <=> (S)-1-Pyrroline-5-carboxylate + H2O (R03314). Non-enzymatic.
Step 3: L-Glutamate 5-semialdehyde => L-Glutamate. L-Glutamate 5-semialdehyde + NADP+ + H2O <=> L-Glutamate + NADPH + H+ (R13148, EC 1.2.1.88). Catalysed by RHH-type transcriptional regulator, proline utilization regulon repressor / proline dehydrogenase / delta 1-pyrroline-5-carboxylate dehydrogenase: putA.

Further reactions
N4-Acetylaminobutanal => 4-Acetamidobutanoate. N4-Acetylaminobutanal + NAD+ + H2O <=> 4-Acetamidobutanoate + NADH + H+ (R05050, EC 1.2.1.3). Catalysed by aldehyde dehydrogenase (NAD+): L6Y89_02700.
Putrescine => gamma-L-Glutamylputrescine. ATP + L-Glutamate + Putrescine <=> ADP + Orthophosphate + gamma-L-Glutamylputrescine (R07414, EC 6.3.1.11). Catalysed by gamma-glutamylputrescine synthase: L6Y89_14715.
(S)-1-Pyrroline-5-carboxylate <=> L-Proline. L-Proline + NAD+ <=> (S)-1-Pyrroline-5-carboxylate + NADH + H+ (R01248, EC 1.5.1.2). Catalysed by pyrroline-5-carboxylate reductase: proC.
4-Aminobutyraldehyde => 4-Aminobutanoate. 4-Aminobutyraldehyde + NADP+ + H2O <=> 4-Aminobutanoate + NADPH + H+ (R01986, EC 1.2.1.3). Catalysed by aldehyde dehydrogenase (NAD+): L6Y89_02700.
4-Aminobutyraldehyde => 4-Aminobutanoate. 4-Aminobutyraldehyde + NAD+ + H2O <=> 4-Aminobutanoate + NADH + H+ (R02549, EC 1.2.1.19, 1.2.1.3). Catalysed by aldehyde dehydrogenase (NAD+): L6Y89_02700; aminobutyraldehyde dehydrogenase: patD (L6Y89_11545).
Putrescine => N-Acetylputrescine. Acetyl-CoA + Putrescine <=> CoA + N-Acetylputrescine (R01154, EC 2.3.1.57). Catalysed by diamine N-acetyltransferase: speG (L6Y89_09985).
Putrescine => 4-Aminobutyraldehyde. Putrescine + 2-Oxoglutarate <=> 4-Aminobutyraldehyde + L-Glutamate (R01155, EC 2.6.1.82). Catalysed by putrescine aminotransferase: ygjG (L6Y89_19060).
Creatinine => N-Methylhydantoin. Creatinine + H2O <=> N-Methylhydantoin + Ammonia (R02922, EC 3.5.4.21). Catalysed by cytosine/creatinine deaminase: L6Y89_20440.
L-Glutamate 5-semialdehyde => L-Glutamate. L-Glutamate 5-semialdehyde + NAD+ + H2O <=> L-Glutamate + NADH + H+ (R00245, EC 1.2.1.88). Catalysed by RHH-type transcriptional regulator, proline utilization regulon repressor / proline dehydrogenase / delta 1-pyrroline-5-carboxylate dehydrogenase: putA.
(S)-1-Pyrroline-5-carboxylate => L-Glutamate. (S)-1-Pyrroline-5-carboxylate + NAD+ + 2 H2O <=> L-Glutamate + NADH + H+ (R00707, EC 1.2.1.88). Catalysed by RHH-type transcriptional regulator, proline utilization regulon repressor / proline dehydrogenase / delta 1-pyrroline-5-carboxylate dehydrogenase: putA.
L-1-Pyrroline-3-hydroxy-5-carboxylate => Hydroxyproline. Hydroxyproline + NAD+ <=> L-1-Pyrroline-3-hydroxy-5-carboxylate + NADH + H+ (R03291, EC 1.5.1.2). Catalysed by pyrroline-5-carboxylate reductase: proC.
L-1-Pyrroline-3-hydroxy-5-carboxylate => Hydroxyproline. Hydroxyproline + NADP+ <=> L-1-Pyrroline-3-hydroxy-5-carboxylate + NADPH + H+ (R03293, EC 1.5.1.2). Catalysed by pyrroline-5-carboxylate reductase: proC.
L-4-Hydroxyglutamate semialdehyde => L-erythro-4-Hydroxyglutamate. L-erythro-4-Hydroxyglutamate + NADH + H+ <=> L-4-Hydroxyglutamate semialdehyde + NAD+ + H2O (R05051, EC 1.2.1.88). Catalysed by RHH-type transcriptional regulator, proline utilization regulon repressor / proline dehydrogenase / delta 1-pyrroline-5-carboxylate dehydrogenase: putA.
L-erythro-4-Hydroxyglutamate => (4R)-4-Hydroxy-2-oxoglutarate. L-erythro-4-Hydroxyglutamate + 2-Oxoglutarate <=> (4R)-4-Hydroxy-2-oxoglutarate + L-Glutamate (R05052, EC 2.6.1.1). Catalysed by aspartate aminotransferase: L6Y89_07435.
L-1-Pyrroline-3-hydroxy-5-carboxylate => L-erythro-4-Hydroxyglutamate. L-1-Pyrroline-3-hydroxy-5-carboxylate + NAD+ + 2 H2O <=> L-erythro-4-Hydroxyglutamate + NADH + H+ (R04444, EC 1.2.1.88). Catalysed by RHH-type transcriptional regulator, proline utilization regulon repressor / proline dehydrogenase / delta 1-pyrroline-5-carboxylate dehydrogenase: putA.
L-1-Pyrroline-3-hydroxy-5-carboxylate => L-erythro-4-Hydroxyglutamate. L-1-Pyrroline-3-hydroxy-5-carboxylate + NADP+ + 2 H2O <=> L-erythro-4-Hydroxyglutamate + NADPH + H+ (R04445, EC 1.2.1.88). Catalysed by RHH-type transcriptional regulator, proline utilization regulon repressor / proline dehydrogenase / delta 1-pyrroline-5-carboxylate dehydrogenase: putA.

Modules complete in this genome
Polyamine biosynthesis, arginine => ornithine => putrescine (M00134)
Polyamine biosynthesis, arginine => agmatine => putrescine => spermidine (M00133)
Proline biosynthesis, glutamate => proline (M00015)
Arginine succinyltransferase pathway, arginine => glutamate (M00879)
Proline degradation, proline => glutamate (M00970)
